# Chromatin organisation > DNA methylation > ROS1-mediated DNA demethylation > regulatory factor (MEM1)

Organism: Solanum lycopersicum
Source: MapMan bin assignment (MapMan store resource 539)

Genes assigned to this bin (1):
- LOC101256960 (uncharacterized LOC101256960)

Identifier: 12.5.3.3
Parent bin: Chromatin organisation > DNA methylation > ROS1-mediated DNA demethylation
